Coenzyme A biosynthesis in Micromonospora sediminicola

Class: Cofactor biosynthesis. Proteins placed by automatic annotation (unreviewed entries).

Sub-pathway: CoA from (R)-pantothenate
Step 1 of 5: pantothenate kinase (EC 2.7.1.33). Genes: coaX (GA0070622_0817, A0A1A9B471)
  (R)-pantothenate + ATP = (R)-4'-phosphopantothenate + ADP + H(+) [RHEA:16373]
Step 3 of 5: phosphopantothenoylcysteine decarboxylase (EC 4.1.1.36); phosphopantothenate--cysteine ligase (CTP) (EC 6.3.2.5). Genes: coaBC (GA0070622_4448, A0A1A9BEU9)
  N-[(R)-4-phosphopantothenoyl]-L-cysteine + H(+) = (R)-4'-phosphopantetheine + CO2 [RHEA:16793]
  (R)-4'-phosphopantothenate + L-cysteine + CTP = N-[(R)-4-phosphopantothenoyl]-L-cysteine + CMP + diphosphate + H(+) [RHEA:19397]
Step 4 of 5: pantetheine-phosphate adenylyltransferase (EC 2.7.7.3). Genes: coaD (GA0070622_5366, A0A1A9BFI0), coaD (GA0070622_4877, A0A1A9BG12)
  (R)-4'-phosphopantetheine + ATP + H(+) = 3'-dephospho-CoA + diphosphate [RHEA:19801]
Step 5 of 5: dephospho-CoA kinase (EC 2.7.1.24). Genes: coaE (GA0070622_2411, A0A1A9B8L6)
  3'-dephospho-CoA + ATP = ADP + CoA + H(+) [RHEA:18245]
